Organism: Halomonas alimentaria. Proteins placed by automatic annotation (unreviewed entries).

Sub-pathway: (S)-allantoin from urate
Step 3 of 3: 2-oxo-4-hydroxy-4-carboxy-5-ureidoimidazoline decarboxylase (EC 4.1.1.97). Genes: uraD (GRB96_04255, A0A7X5AN36)
  5-hydroxy-2-oxo-4-ureido-2,5-dihydro-1H-imidazole-5-carboxylate + H(+) = (S)-allantoin + CO2 [RHEA:26301]

Pathway: urate degradation (purine metabolism) in Halomonas alimentaria.
